L-cysteine biosynthesis in Calidris pygmaea

Class: Amino-acid biosynthesis. Proteins placed by automatic annotation (unreviewed entries).

Sub-pathway: L-cysteine from L-homocysteine and L-serine
Step 1 of 2: cystathionine beta-synthase (EC 4.2.1.22). Genes: ENSCPGG00000010275.1 (A0A8C3JVG7), ENSCPGG00000010309.1 (A0A8C3JVQ4)
  L-homocysteine + L-serine = L,L-cystathionine + H2O [RHEA:10112]
Step 2 of 2: cystathionine gamma-lyase (EC 4.4.1.1); homocysteine desulfhydrase (EC 4.4.1.2). Genes: ENSCPGG00000013397.1 (A0A8C3K771)
  L,L-cystathionine + H2O = 2-oxobutanoate + L-cysteine + NH4(+) [RHEA:14005]
  L-homocysteine + H2O = 2-oxobutanoate + hydrogen sulfide + NH4(+) + H(+) [RHEA:14501]
  L-homoserine = 2-oxobutanoate + NH4(+) [RHEA:24923]
  L-cysteine + H2O = hydrogen sulfide + pyruvate + NH4(+) + H(+) [RHEA:24931]
  L-selenocystathionine + H2O = L-selenocysteine + 2-oxobutanoate + NH4(+) [RHEA:31151]
Step 2 of 2: cystathionine gamma-lyase (EC 4.4.1.1); homocysteine desulfhydrase (EC 4.4.1.2). Genes: ENSCPGG00000013397.1 (A0A8C3K755)
  L,L-cystathionine + H2O = 2-oxobutanoate + L-cysteine + NH4(+) [RHEA:14005]
  L-homoserine = 2-oxobutanoate + NH4(+) [RHEA:24923]
  L-homocysteine + H2O = 2-oxobutanoate + hydrogen sulfide + NH4(+) + H(+) [RHEA:14501]
  L-cysteine + H2O = hydrogen sulfide + pyruvate + NH4(+) + H(+) [RHEA:24931]
  L-selenocystathionine + H2O = L-selenocysteine + 2-oxobutanoate + NH4(+) [RHEA:31151]
Step 2 of 2: cystathionine gamma-lyase (EC 4.4.1.1); homocysteine desulfhydrase (EC 4.4.1.2). Genes: ENSCPGG00000013397.1 (A0A8C3K8B0)
  L,L-cystathionine + H2O = 2-oxobutanoate + L-cysteine + NH4(+) [RHEA:14005]
  L-cysteine + H2O = hydrogen sulfide + pyruvate + NH4(+) + H(+) [RHEA:24931]
  L-homoserine = 2-oxobutanoate + NH4(+) [RHEA:24923]
  L-homocysteine + H2O = 2-oxobutanoate + hydrogen sulfide + NH4(+) + H(+) [RHEA:14501]
  L-selenocystathionine + H2O = L-selenocysteine + 2-oxobutanoate + NH4(+) [RHEA:31151]
